Glycine biosynthesis in Peribacillus muralis

Class: Amino-acid biosynthesis. Proteins placed by automatic annotation (unreviewed entries).

Sub-pathway: glycine from L-serine
Step 1 of 1: glycine hydroxymethyltransferase (EC 2.1.2.1). Genes: glyA (ABE28_022885, A0A1B3XVI6)
  (6R)-5,10-methylene-5,6,7,8-tetrahydrofolate + glycine + H2O = (6S)-5,6,7,8-tetrahydrofolate + L-serine [RHEA:15481]
